Nitrogen metabolism - Chryseobacterium carnipullorum
KEGG pathway ccau00910
Organism: Chryseobacterium carnipullorum (Prokaryotes > Bacteria > Bacteroidota > Chryseobacterium)
Derived from the reference map by orthology, which does not show that the pathway is active here.
Class: Metabolism > Energy metabolism

## Reactions
* Ammonia => L-Glutamine. ATP + L-Glutamate + Ammonia <=> ADP + Orthophosphate + L-Glutamine (R00253, EC 6.3.1.2). Catalysed by glutamine synthetase: EG346_05315.
* L-Glutamate <=> Ammonia. L-Glutamate + NADP+ + H2O <=> 2-Oxoglutarate + Ammonia + NADPH + H+ (R00248, EC 1.4.1.4). Catalysed by glutamate dehydrogenase (NADP+): EG346_05580.
* CO2 => HCO3-. HCO3- + H+ <=> CO2 + H2O (R10092, EC 4.2.1.1). Catalysed by carbonic anhydrase: EG346_04635, EG346_04650, EG346_17395.
* 2-Nitropropane => Nitrite. Ethylnitronate + Oxygen + Reduced FMN <=> Acetaldehyde + Nitrite + FMN + H2O (R00025, EC 1.13.12.16). Catalysed by nitronate monooxygenase: EG346_00620.
